Acetyl-CoA biosynthesis in Streptococcus intermedius B196

Class: Metabolic intermediate biosynthesis. Proteins placed by automatic annotation (unreviewed entries).

Sub-pathway: acetyl-CoA from acetate
Step 1 of 2: acetate kinase (EC 2.7.2.1). Genes: ackA (SIR_1661, T1ZGE8)
  acetate + ATP = acetyl phosphate + ADP [RHEA:11352]
